Xylene degradation - Peterkaempfera podocarpi
KEGG pathway ppod00622
Organism: Peterkaempfera podocarpi (Prokaryotes > Bacteria > Actinomycetota > Peterkaempfera)
The steps and any description are KEGG's general ones. This genome's genes are matched to them by orthology.
Only part of this genome's gene assignments is listed here.
Class: Metabolism > Xenobiotics biodegradation and metabolism

Reactions
- 2-Hydroxy-2,4-pentadienoate => 4-Hydroxy-2-oxopentanoate. 2-Hydroxy-2,4-pentadienoate + H2O <=> 4-Hydroxy-2-oxopentanoate (R02601, EC 4.2.1.80). Catalysed by 2-keto-4-pentenoate hydratase: mhpD (AB0761_02475).
- 4-Hydroxy-2-oxopentanoate => Pyruvate + Acetaldehyde. Acetaldehyde + Pyruvate <=> 4-Hydroxy-2-oxopentanoate (R00750, EC 4.1.3.39). Catalysed by 4-hydroxy 2-oxovalerate aldolase: dmpG (AB0761_02485).
